MCU
Organism: Homo sapiens
Evidence: text mining, prediction, high-throughput screens or automatic expansion of pathway diagrams; not curated as such by hand
Identifier: Q8NE86
Protein name: Calcium uniporter protein, mitochondrial

Text-mined or predicted regulation:
- Transcription factors without a cited paper, each regulates transcription of MCU: CEBPA, CTCF, E2F1, EGR1, ETS1, FOS, FOXA1, GATA3, HNF4A, MITF, PRDM14, SOX2, STAT1, TAL1, TFAP2C [PAZAR, DoRothEA confidence D]; HMBOX1, MAFG, TERF2 [ReMap, DoRothEA confidence D]; TAF1 [ENCODE-proximal]
- Phosphorylation at Ser92 by MCU [REACH; PMID 32499574]